Organism: Bradyrhizobium macuxiense. Proteins placed by automatic annotation (unreviewed entries).

Sub-pathway: XMP from IMP
Step 1 of 1: IMP dehydrogenase (EC 1.1.1.205). Genes: guaB (AS156_14080, A0A109JKM1), guaB (FBZ93_101604, A0A560MIV8)
  IMP + NAD(+) + H2O = XMP + NADH + H(+) [RHEA:11708]

Pathway: XMP biosynthesis via de novo pathway (purine metabolism) in Bradyrhizobium macuxiense.
